Ligand: TFF1
Organism: Ovis aries

Receptors in cell-cell communication lists:
1. FCRL4: listed by ConnectomeDB2025; inferred from the human pair; PMID 21982860